A KEGG organism pathway
Organism: Podarcis raffonei (Aeolian wall lizard) (Eukaryotes > Animals > Reptiles > Squamata)
Genes are placed on KEGG's reference pathway by orthology. The organism may not use every step.

Interactions and regulation (reference wiring, genes placed by orthology)
Erastin inhibits SLC3A2/128418220 [SLC3A2].
Sorafenib (USAN/INN) inhibits SLC3A2/128418220 [SLC3A2].
L-Glutamate inhibits SLC3A2/128418220 [SLC3A2].
Sulfasalazine (USP/INN) inhibits SLC3A2/128418220 [SLC3A2].
RSL3 inhibits GPX4.
Fe3+ binds 128414495 [TF].
128414495 [TF] binds TFRC.
TFRC binds 128414495 [TF].
PCBP2 binds Fe2+.
VDAC2/VDAC3 indirectly activates Hydroxyl radical/Hydrogen peroxide.
CYBB indirectly activates Hydroxyl radical/Hydrogen peroxide.
Fe3+ binds FTH1 group (FTH1, 128399849 [FTH1], 128399970 [FTH1], 128418917 [FTH1], 128421190 [FTH1], 128421543 [FTH1], 128421545 [FTH1]).
NCOA4 binds FTH1 group.

Genes
HMOX1 (128422272): heme oxygenase 1 [K00510; EC 1.14.14.18]
128399849: ferritin heavy chain A-like [K00522; EC 1.16.3.1]
128399970: ferritin light chain, oocyte isoform-like [K00522; EC 1.16.3.1]
FTH1 (128417606): ferritin heavy chain [K00522; EC 1.16.3.1]
128418917: ferritin heavy chain A-like isoform X1 [K00522; EC 1.16.3.1]
128421190: ferritin light chain, oocyte isoform-like [K00522; EC 1.16.3.1]
128421543: ferritin heavy chain A-like [K00522; EC 1.16.3.1]
128421545: ferritin heavy chain A-like [K00522; EC 1.16.3.1]
ACSL4 (128406183): long-chain-fatty-acid--CoA ligase 4 isoform X1 [K01897; EC 6.2.1.3]
ACSL6 (128407860): long-chain-fatty-acid--CoA ligase 6 isoform X1 [K01897; EC 6.2.1.3]
ACSL5 (128414233): long-chain-fatty-acid--CoA ligase 5 [K01897; EC 6.2.1.3]
ACSL3 (128414570): fatty acid CoA ligase Acsl3 [K01897; EC 6.2.1.3]
ACSL1 (128420700): long-chain-fatty-acid--CoA ligase 1 [K01897; EC 6.2.1.3]
TP53 (128399324): tumor protein p53 [K04451]
GPX4 (128405825): phospholipid-hydroperoxide glutathione peroxidase [K05361; EC 1.11.1.12]
128402572: major prion protein homolog [K05634]
TFRC (128413331): transferrin receptor protein 1 [K06503]
SLC3A2 (128403302): 4F2 cell-surface antigen heavy chain isoform X1 [K06519]
128418220: 4F2 cell-surface antigen heavy chain-like [K06519]
ATG7 (128408248): ubiquitin-like modifier-activating enzyme ATG7 [K08337]
ATG5 (128410391): autophagy-related protein 5 [K08339]
NCOA4 (128413824): nuclear receptor coactivator 4 [K09289]
STEAP3 (128421738): metalloreductase STEAP3 [K10142; EC 1.16.1.-]
128404062: microtubule-associated protein 1 light chain [K10435]
128404401: microtubule-associated protein 1 light chain [K10435]
MAP1LC3C (128410867): microtubule-associated protein 1 light chain [K10435]
128413389: microtubule-associated protein 1 light chain [K10435]
MAP1LC3A (128416340): microtubule-associated protein 1 light chain [K10435]
MAP1LC3B (128419355): microtubule-associated protein 1 light chain [K10435]
128419866: microtubule-associated protein 1 light chain [K10435]
GCLC (128410199): glutamate--cysteine ligase catalytic subunit [K11204; EC 6.3.2.2]
128412932: glutamate--cysteine ligase catalytic subunit-like [K11204; EC 6.3.2.2]
GCLM (128415455): glutamate--cysteine ligase regulatory subunit [K11205]
PCBP2 (128406629): poly(rC)-binding protein 2 [K13162]
LPCAT3 (128404594): lysophospholipid acyltransferase 5 [K13515; EC 2.3.1.23, 2.3.1.-]
CP (128414638): ceruloplasmin isoform X1 [K13624; EC 1.16.3.1]
SLC40A1 (128398985): solute carrier family 40 (iron-regulated transporter), member 1 [K14685]
SLC39A8 (128421314): solute carrier family 39 (zinc transporter), member 8 [K14714]
SLC39A14 (128402700): solute carrier family 39 (zinc transporter), member 14 [K14720]
128414495: ovotransferrin-like [K14736]
VDAC2 (128413721): voltage-dependent anion channel protein 2 [K15040]
VDAC3 (128420129): voltage-dependent anion channel protein 3 [K15041]
SLC11A2 (128405706): natural resistance-associated macrophage protein 2 [K21398]
CYBB (128413101): NADPH oxidase 2 [K21421; EC 1.-.-.-]
GSS (128416306): glutathione synthetase isoform X1 [K21456; EC 6.3.2.3]

The pathway described above: Ferroptosis - Podarcis raffonei (Aeolian wall lizard)
KEGG pathway praf04216
Class: Cellular Processes > Cell growth and death

Ferroptosis is a regulated form of cell death and characterized by a production of reactive oxygen species (ROS) from accumulated iron and lipid peroxidation. It can be induced by experimental compounds (e.g.,erastin, RSL3) or clinical drugs(e.g., sulfasalazine, sorafenib) in cancer cell and certain normal cells. It is involved in multiple physiological and pathological processes, such as cancer cell death, neurodegenerative disease, tissue damage and acute renal failure.
